Potri.011G153300 targets
Populus trichocarpa, PlantRegMap

Method: promoter scan with the factor's binding motif, no further support

Genes with the motif in their promoter (146):
Potri.009G139700, Potri.001G396400, Potri.012G012900, Potri.006G260900, Potri.010G009700, Potri.002G227900, Potri.006G267700, Potri.008G225900, Potri.014G172600, Potri.001G434100, Potri.002G134900, Potri.009G002300, Potri.014G198200, Potri.004G126900, Potri.005G220300, Potri.005G178700, Potri.007G062600, Potri.017G141100, Potri.007G057400, Potri.001G121900, Potri.011G039400, Potri.T145400, Potri.018G032700, Potri.006G260500, Potri.001G395000,
Potri.006G109600, Potri.001G297400, Potri.001G058700, Potri.006G092700, Potri.006G079600, Potri.T162100, Potri.007G101400, Potri.T040300, Potri.006G027500, Potri.006G131800, Potri.006G101900, Potri.005G169100, Potri.004G023900, Potri.T049900, Potri.005G217300, Potri.001G195600, Potri.009G074100, Potri.016G066700, Potri.010G110000, Potri.016G103400, Potri.015G100400, Potri.002G232400, Potri.005G060000, Potri.005G006700, Potri.008G055000,
Potri.004G183500, Potri.006G133900, Potri.018G063400, Potri.004G155900, Potri.003G100600, Potri.005G118000, Potri.013G110400, Potri.002G086300, Potri.001G006400, Potri.013G075200, Potri.001G335400, Potri.006G032400, Potri.014G136400, Potri.017G030700, Potri.005G031100, Potri.014G098000, Potri.001G433300, Potri.010G042200, Potri.003G201200, Potri.001G025400, Potri.018G133500, Potri.010G142800, Potri.002G263500, Potri.T101300, Potri.001G104900,
Potri.013G120400, Potri.008G068400, Potri.001G196200, Potri.002G093800, Potri.011G106200, Potri.003G169100, Potri.007G093800, Potri.002G183000, Potri.011G093200, Potri.014G031000, Potri.003G149700, Potri.006G172000, Potri.011G000700, Potri.004G022700, Potri.012G110600, Potri.014G056700, Potri.007G124400, Potri.006G053500, Potri.011G054900, Potri.001G425400, Potri.017G124000, Potri.018G002500, Potri.016G082500, Potri.011G101300, Potri.011G062700,
Potri.006G257500, Potri.001G224200, Potri.002G163400, Potri.006G021800, Potri.002G154400, Potri.006G131900, Potri.014G129900, Potri.006G186800, Potri.003G178700, Potri.010G036000, Potri.010G157800, Potri.010G010200, Potri.013G087700, Potri.011G131000, Potri.018G113000, Potri.015G061000, Potri.001G048600, Potri.017G046300, Potri.005G056700, Potri.007G126100, Potri.006G108400, Potri.003G222100, Potri.001G437500, Potri.014G146700, Potri.T054500,
Potri.008G096700, Potri.002G173600, Potri.004G232000, Potri.009G138500, Potri.001G058800, Potri.010G098700, Potri.006G197900, Potri.001G173800, Potri.018G137300, Potri.001G127700, Potri.010G255200, Potri.009G020200, Potri.018G060900, Potri.014G126900, Potri.012G126200, Potri.008G196000, Potri.010G012800, Potri.003G125100, Potri.015G098000, Potri.015G091200, Potri.005G180600
